AGORA2 Staphylococcus pettenkoferi VCU012: Valine, leucine, and isoleucine metabolism
Organism: Staphylococcus pettenkoferi VCU012
34 reactions and 23 genes.

- 2-methylbutanoyl-CoA(4-) + dihydrolipoamide ⇌ S-(2-Methylbutanoyl)-dihydrolipoamide + CoA in the cytosol. (S)-2-methylbutanoyl-CoA:enzyme N6-(dihydrolipoyl)lysine S-(2-methylbutanoyl)transferase (EC 2.3.1.168), encoded by g.28242.CDS.2009. MetaNetX MNXR80058.
- dihydrolipoamide + Isovaleryl-CoA ⇌ S-(2-Methylbutanoyl)-dihydrolipoamide + CoA in the cytosol. 3-methylbutanoyl-CoA:enzyme N6-(dihydrolipoyl)lysine (EC 2.3.1.168), encoded by g.28242.CDS.2009. MetaNetX MNXR80105.
- 2-Methyl-1-hydroxybutyl-TPP + lipoamide ⇌ S-(2-Methylbutanoyl)-dihydrolipoamide + Thiamine diphosphate in the cytosol. LPAMMBT2 (EC 1.2.4.4), encoded by g.28242.CDS.2268 and g.28242.CDS.2276. MetaNetX MNXR80309.
- 3-methyl-2-oxobutanoate + H+ + Thiamine diphosphate → 2-Methyl-1-hydroxypropyl-TPP + CO2 in the cytosol. Branched-chain alpha-keto acid dehydrogenase, E1 component, beta subunit (EC 1.2.4.4), encoded by g.28242.CDS.2276 and g.28242.CDS.2268. MetaNetX MNXR75110.
- 2-Methyl-1-hydroxypropyl-TPP + lipoamide ⇌ S-(2-Methylpropanoyl)-dihydrolipoamide + Thiamine diphosphate in the cytosol. LPAMMPT (EC 1.2.4.4), encoded by g.28242.CDS.2268 and g.28242.CDS.2276. MetaNetX MNXR80306.
- dihydrolipoamide + isobutyryl-CoA(4-) ⇌ S-(2-Methylpropanoyl)-dihydrolipoamide + CoA in the cytosol. 2-methylpropanoyl-coa[c]:enzyme N6-(dihydrolipoyl)lysine (EC 2.3.1.168), encoded by g.28242.CDS.2009. MetaNetX MNXR79575.
- 3-methyl-2-oxopentanoate + H+ + Thiamine diphosphate → 2-Methyl-1-hydroxybutyl-TPP + CO2 in the cytosol. 3 methyl 2 oxopentanoate decarboxylase (EC 1.2.4.4), encoded by g.28242.CDS.2276 and g.28242.CDS.2268. MetaNetX MNXR80308.
- 4-methyl-2-oxopentanoate + H+ + Thiamine diphosphate → 3-Methyl-1-hydroxybutyl-TPP + CO2 in the cytosol. 4-methyl-2-oxopentanoate decarboxylase (EC 1.2.4.4), encoded by g.28242.CDS.2276 and g.28242.CDS.2268. MetaNetX MNXR75112.
- 3-Methyl-1-hydroxybutyl-TPP + lipoamide ⇌ S-(3-Methylbutanoyl)-dihydrolipoamide + Thiamine diphosphate in the cytosol. LPAMMBT (EC 1.2.4.4), encoded by g.28242.CDS.2276 and g.28242.CDS.2268. MetaNetX MNXR80307.
- 2-Oxobutanoate + Hydroxy ethyl Thiamin diphosphate ⇌ (S)-2-Aceto-2-hydroxybutanoate + Thiamine diphosphate in the cytosol. (S)-2-Aceto-2-hydroxybutanoate pyruvate-lyase (carboxylating) (EC 2.2.1.6), encoded by 904314.5.1811_6.peg or 904314.5.1812_7.peg. MetaNetX MNXR79679.
- (S)-2-Aceto-2-hydroxybutanoate ⇌ (R)-3-Hydroxy-3-methyl-2-oxopentanoate in the cytosol. (S)-2-Aceto-2-hydroxybutanoate isomerase (EC 1.1.1.86, 5.4.99.3), encoded by g.28242.CDS.1297 or g.28242.CDS.1297. MetaNetX MNXR76597.
- (R)-2,3-Dihydroxy-3-methylpentanoate + NADP+ ⇌ (R)-3-Hydroxy-3-methyl-2-oxopentanoate + H+ + NADPH in the cytosol. (R)-2,3-Dihydroxy-3-methylpentanoate:NADP+ oxidoreductase (EC 1.1.1.86), encoded by g.28242.CDS.1297 or g.28242.CDS.1297. MetaNetX MNXR83171.
- (S)-2-Aceto-2-hydroxybutanoate + H+ + NADPH ⇌ (R)-2,3-Dihydroxy-3-methylpentanoate + NADP+ in the cytosol. ketol-acid reductoisomerase (2-Acetolactate) (EC 1.1.1.86), encoded by 904314.5.1813.peg.
- (R)-2,3-Dihydroxy-3-methylpentanoate → 3-methyl-2-oxopentanoate + H2O in the cytosol. Dihydroxy-acid dehydratase (2,3-dihydroxy-3-methylpentanoate) (EC 4.2.1.9), encoded by 904314.5.1446.peg or 904314.5.1810.peg. MetaNetX MNXR79704.
- 2-Oxoglutarate + L-isoleucine ⇌ 3-methyl-2-oxopentanoate + L-glutamate in the cytosol. Isoleucine Transaminase (EC 2.6.1.42), encoded by 904314.5.290_18.peg. Rhea 24804; KEGG R02199; MetaNetX MNXR96228.
- 2-Oxoglutarate + L-leucine ⇌ 4-methyl-2-oxopentanoate + L-glutamate in the cytosol. Leucine Transaminase (EC 2.6.1.42, 2.6.1.6, 2.6.1.67), encoded by 904314.5.290_18.peg. Rhea 18324; KEGG R01090; MetaNetX MNXR96229.
- 2-Oxoglutarate + L-valine ⇌ 3-methyl-2-oxobutanoate + L-glutamate in the cytosol. Valine Transaminase (EC 2.6.1.42, 2.6.1.6), encoded by 904314.5.290_18.peg. KEGG R01214; MetaNetX MNXR96230.
- 3-Carboxy-3-hydroxy-4-methylpentanoate + CoA + H+ ⇌ 3-methyl-2-oxobutanoate + Acetyl-CoA + H2O in the cytosol. 3-methyl-2-oxobutanoate synthase (EC 2.3.3.13, 4.1.3.12), encoded by 904314.5.1814.peg. MetaNetX MNXR3135.
- H+ + Pyruvate + Thiamine diphosphate → CO2 + Hydroxy ethyl Thiamin diphosphate in the cytosol. pyruvatethiamin diphosphate acetaldehydetransferase (EC 2.2.1.6), encoded by 904314.5.peg.1811 or 904314.5.peg.1812. MetaNetX MNXR73600.
- (S)-2-Acetolactate + Thiamine diphosphate ⇌ Hydroxy ethyl Thiamin diphosphate + Pyruvate in the cytosol. 2-Acetolactate pyruvate-lyase (carboxylating) (EC 2.2.1.6), encoded by 904314.5.1811_6.peg or 904314.5.1812_7.peg. MetaNetX MNXR70454.
- S-Acetyldihydrolipoamide + Thiamine diphosphate → Hydroxy ethyl Thiamin diphosphate + lipoamide in the cytosol. Lipoamide synthase (EC 1.2.4.1), encoded by g.28242.CDS.1018 and g.28242.CDS.1350. MetaNetX MNXR79609.
- 2 2-methylbutanoyl-CoA(4-) + O2 → 2 2-methylcrotonoyl-CoA(4-) + 2 H2O in the cytosol. (S)-2-methylbutanoyl-CoA:oxygen 2,3-oxidoreductase (EC 1.3.8.1), encoded by g.28242.CDS.12. MetaNetX MNXR79601.
- 2 isobutyryl-CoA(4-) + O2 → 2 2-Methylprop-2-enoyl-CoA + 2 H2O in the cytosol. acyl-CoA dehydrogenase (Isobutiryl-CoA) (EC 1.3.8.1), encoded by g.28242.CDS.12. MetaNetX MNXR428.
- (R)-2,3-Dihydroxy-3-methylbutanoate → 3-methyl-2-oxobutanoate + H2O in the cytosol. dihydroxy-acid dehydratase (2,3-dihydroxy-3-methylbutanoate) (EC 4.2.1.9), encoded by 904314.5.1446.peg or 904314.5.1810.peg. MetaNetX MNXR68691.
- 3-hydroxy-2-methylpropanoate + NAD+ → 2-methyl-3-oxopropanoate + H+ + NADH in the cytosol. 3 hydroxyisobutyrate dehydrogenase (EC 1.1.1.31), encoded by g.28242.CDS.107 or g.28242.CDS.1724. MetaNetX MNXR2960.
- D-erythro-3-Methylmalate + NAD+ → 2-Oxobutanoate + CO2 + NADH in the cytosol. (2R,3S)-3-methylmalate:NAD+ oxidoreductase, encoded by 904314.5.1815.peg.
- 3-Carboxy-2-hydroxy-4-methylpentanoate + NAD+ ⇌ 3-Carboxy-4-methyl-2-oxopentanoate + H+ + NADH in the cytosol. 3-isopropylmalate dehydrogenase (EC 1.1.1.85), encoded by 904314.5.1815.peg. MetaNetX MNXR3132.
- 3-Carboxy-4-methyl-2-oxopentanoate + H+ → 4-methyl-2-oxopentanoate + CO2 in the cytosol. 2-Oxo-4-methyl-3-carboxypentanoate decarboxylation (EC 1.1.1.85), no gene assigned. MetaNetX MNXR3962.
- 3-Carboxy-2-hydroxy-4-methylpentanoate ⇌ 2-Isopropylmaleate + H2O in the cytosol. 3-isopropylmalate dehydratase (EC 4.2.1.33), encoded by 904314.5.1816_15.peg or 904314.5.1817_16.peg. MetaNetX MNXR3134.
- 2-Isopropylmaleate + H2O ⇌ 3-Carboxy-3-hydroxy-4-methylpentanoate in the cytosol. 2-isopropylmalate hydratase (EC 4.2.1.33), encoded by 904314.5.1816_15.peg or 904314.5.1817_16.peg. MetaNetX MNXR3133.
- (R)-2,3-Dihydroxy-3-methylbutanoate + NADP+ ⇌ (S)-2-Acetolactate + H+ + NADPH in the cytosol. ketol-acid reductoisomerase (2,3-dihydroxy-3-methylbutanoate) (EC 1.1.1.86), encoded by 904314.5.1813.peg. MetaNetX MNXR69294.
- (S)-2-Acetolactate ⇌ 2-Oxo-3-hydroxyisovalerate in the cytosol. (S)-2-Acetolactate isomerase (EC 5.4.99.3, 1.1.1.86), encoded by 904314.5.1813.peg. MetaNetX MNXR74397.
- (R)-2,3-Dihydroxy-3-methylbutanoate + NADP+ ⇌ 2-Oxo-3-hydroxyisovalerate + H+ + NADPH in the cytosol. ketol-acid reductoisomerase (2,3-dihydroxy-3-methylbutanoate) (EC 1.1.1.86), encoded by 904314.5.1813.peg. MetaNetX MNXR74267.
- 2-methylacetoacetyl-CoA(4-) + CoA → Acetyl-CoA + Propanoyl-CoA in the cytosol. 2-Methylacetyl-CoA thiolase (EC 2.3.1.16), encoded by g.28242.CDS.446 or g.28242.CDS.976. MetaNetX MNXR342.

Genes: g.28242.CDS.1297, g.28242.CDS.2009, g.28242.CDS.2276, g.28242.CDS.2268, 904314.5.1814.peg, 904314.5.1811_6.peg, 904314.5.1812_7.peg, 904314.5.peg.1811, 904314.5.peg.1812, g.28242.CDS.12, 904314.5.1813.peg, 904314.5.1446.peg, 904314.5.1810.peg, g.28242.CDS.107, g.28242.CDS.1724, 904314.5.290_18.peg, 904314.5.1815.peg, 904314.5.1816_15.peg, 904314.5.1817_16.peg, g.28242.CDS.1018, g.28242.CDS.1350, g.28242.CDS.446, g.28242.CDS.976